Organism: Tarenaya hassleriana
Source: MapMan bin assignment (PLAZA 5.0)

Genes assigned to this bin (3):
- THA.LOC104806785
- THA.LOC104818617
- THA.LOC104824445

MapMan bin: Protein modification > phosphorylation > TKL protein kinase superfamily > LRR-X protein kinase families > protein kinase (LRR-Xc)
Identifier: 18.4.1.10.3
Parent bin: Protein modification > phosphorylation > TKL protein kinase superfamily > LRR-X protein kinase families
